MapMan bin: Redox homeostasis > ascorbate-based redox regulation > ascorbate metabolism > L-galactose biosynthesis pathway > GDP-L-galactose phosphorylase (VTC2/5)
Species: Cucumis sativus
Database: MapMan bin assignment (MapMan store resource 536)
Identifier: 10.5.8.1.5
Parent bin: Redox homeostasis > ascorbate-based redox regulation > ascorbate metabolism > L-galactose biosynthesis pathway

Genes assigned to this bin (1):
- csav3_7g022020
